KBase model GCF_000470655.1: genome-scale metabolic model of Halorhabdus tiamatea SARL4B

The model has 834 reactions, 815 metabolites and 472 genes. Metabolites by compartment: cytosol 758, extracellular space 57.
The model file names no subsystems; reactions are grouped by the subsystem or pathway that their identifiers have in BiGG, VMH, KEGG or MetaCyc, so a group may be only a fragment of its pathway.

Subsystems (reactions, genes):
- Reactions with no subsystem: 152, 77
- Exchange and demand reactions: 59, 0
- Purine metabolism: 46, 34
- Transport: 37, 27
- Pyrimidine metabolism: 35, 27
- Glycerophospholipid metabolism: 27, 6
- Porphyrin and chlorophyll metabolism: 20, 10
- Phenylalanine, tyrosine and tryptophan biosynthesis: 19, 16
- Lipopolysaccharide biosynthesis: 18, 0
- Glycine, serine and threonine metabolism: 15, 19
- Ubiquinone and other terpenoid-quinone biosynthesis: 14, 10
- Arginine and proline metabolism: 13, 9
- Nicotinate and nicotinamide metabolism: 13, 11
- Cysteine and methionine metabolism: 12, 15
- Transport, Inner Membrane: 12, 13
- Glycolysis / Gluconeogenesis: 12, 13
- Fatty acid biosynthesis: 12, 4
- Folate biosynthesis: 11, 6
- Oxidative Phosphorylation: 11, 16
- Pantothenate and CoA biosynthesis: 11, 9
- Pentose phosphate pathway: 11, 13
- Fatty acid elongation: 11, 2
- Starch and sucrose metabolism: 10, 13
- Pentose and glucuronate interconversions: 10, 15
- Histidine metabolism: 10, 10
- Alanine, aspartate and glutamate metabolism: 10, 12
- Terpenoid backbone biosynthesis: 10, 7
- Lipopolysaccharide Biosynthesis / Recycling: 10, 0
- Riboflavin metabolism: 9, 4
- Valine, leucine and isoleucine biosynthesis: 9, 7
- Amino sugar and nucleotide sugar metabolism: 9, 10
- Galactose metabolism: 9, 11
- Inorganic Ion Transport and Metabolism: 8, 10
- Alternate Carbon Metabolism: 7, 6
- Citrate cycle (TCA cycle): 7, 7
- Pyruvate metabolism: 6, 8
- Valine, leucine and isoleucine degradation: 6, 3
- Lysine biosynthesis: 6, 2
- Vitamin B6 metabolism: 5, 7
- Thiamine metabolism: 5, 3
- Nitrogen metabolism: 5, 3
- One carbon pool by folate: 5, 3
- Streptomycin biosynthesis: 5, 4
- Peptidoglycan biosynthesis: 5, 2
- Fructose and mannose metabolism: 4, 6
- Fatty Acid Degradation: 4, 2
- Cofactor and Prosthetic Group Biosynthesis: 4, 5
- Propanoate metabolism: 4, 2
- Glyoxylate and dicarboxylate metabolism: 4, 6
- Carotenoid biosynthesis: 3, 2
- L-lysine biosynthesis V: 3, 3
- beta-Alanine metabolism: 3, 1
- Methane metabolism: 3, 3
- Citric Acid Cycle: 3, 4
- Transport, extracellular: 3, 3
- D-Glutamine and D-glutamate metabolism: 3, 0
- Cysteine Metabolism: 2, 3
- glycerol-3-phosphate to cytochrome bo oxidase electron transfer: 2, 2
- Glycerolipid metabolism: 2, 3
- Inositol phosphate metabolism: 2, 1
- Carbon fixation in photosynthetic organisms: 2, 3
- Synthesis and degradation of ketone bodies: 2, 2
- superpathway of chorismate metabolism: 2, 1
- Glutathione metabolism: 2, 1
- adenosylcobalamin biosynthesis II (aerobic): 2, 1
- aerobic respiration I (cytochrome c): 2, 6
- Lipid A-core biosynthesis (E. coli K-12): 2, 0
- Biosynthesis of siderophore group nonribosomal peptides: 1, 1
- (aminomethyl)phosphonate degradation: 1, 1
- Methionine Metabolism: 1, 1
- Transport, Vacuolar: 1, 0
- Purine and Pyrimidine Biosynthesis: 1, 1
- Peptidoglycan Metabolism: 1, 1
- superoxide radicals degradation: 1, 1
- choline-O-sulfate degradation: 1, 3
- TCA cycle VII (acetate-producers): 1, 1
- Lysine degradation: 1, 0
- Oxidoreduction of electron transfer metabolites: 1, 15
- rubber biosynthesis: 1, 1
- Central Metabolism: 1, 4
- Carbon fixation pathways in prokaryotes: 1, 3
- Channel-type facilitator: 1, 10
- Nucleotide Metabolism: 1, 1
- superpathway of histidine, purine, and pyrimidine biosynthesis: 1, 1
- Benzoate degradation: 1, 1
- Phenylalanine metabolism: 1, 1
- L-isoleucine degradation I: 1, 0
- D-Alanine metabolism: 1, 0
- Valine, leucine, and isoleucine metabolism: 1, 0
- Fatty Acid Metabolism: 1, 0
- Teichoic acid biosynthesis: 1, 0
- Fatty acid synthesis: 1, 0
- superpathway of phospholipid biosynthesis I (bacteria): 1, 0
- Cell Envelope Biosynthesis: 1, 0
- L-leucine degradation I: 1, 0
- Threonine and Lysine Metabolism: 1, 0
- Toluene degradation: 1, 0
- Biosynthesis of unsaturated fatty acids: 1, 0
- superpathway of (Kdo)2-lipid A biosynthesis: 1, 0
- L-lysine biosynthesis I: 1, 0
- superpathway of purine nucleotides de novo biosynthesis II: 1, 0

Biomass reaction GramNegativeBiomass auto biomass: 35.5403 H2O + 40.1102 ATP + 0.00309647 NAD + 0.00309647 NADP + 0.00309647 CoA + 0.00309647 FAD + 0.00309647 Pyridoxal phosphate + 0.00309647 S-Adenosyl-L-methionine + 0.219088 L-Glutamate + 0.00309647 Heme + 0.00309647 Mn2+ + 0.50987 Glycine + 0.00309647 Zn2+ + 0.427934 L-Alanine + 0.135407 GTP + 0.285438 L-Lysine + 0.200831 L-Aspartate + 0.00309647 GSH + 0.00309647 Sulfate + 0.246697 L-Arginine + 0.0841036 CTP + 0.219088 L-Glutamine + 0.179456 L-Serine + 0.00309647 TPP + 0.00309647 Cu2+ + 0.127801 L-Methionine + 0.0908319 UTP + 0.00309647 Ca2+ + 0.0472019 L-Tryptophan + 0.154519 L-Phenylalanine + 0.120677 L-Tyrosine + 0.0761465 L-Cysteine + 0.00309647 Tetrahydrofolate + 0.00309647 Cl- + 0.375389 L-Leucine + 0.0119499 dATP + 0.00309647 Putrescine + 0.0792636 L-Histidine + 0.184355 L-Proline + 0.200831 L-Asparagine + 0.00309647 Co2+ + 0.352233 L-Valine + 0.211073 L-Threonine + 0.00309647 Calomide + 0.00309647 10-Formyltetrahydrofolate + 0.00309647 K+ + 0.00309647 Riboflavin + 0.0200873 dGTP + 0.00309647 Mg + 0.00309647 Spermidine + 0.241799 L-Isoleucine + 0.00309647 5-Methyltetrahydrofolate + 0.0200873 dCTP + 0.0119499 TTP + 0.00309647 Siroheme + 0.0250106 Bactoprenyl diphosphate + 0.00309647 Fe2+ + 0.00309647 fe3 + 0.00309647 ACP + 0.00309647 2-Demethylmenaquinone 8 + 0.0250106 core oligosaccharide lipid A + 0.00309647 Menaquinone 8 + 0.010648 phosphatidylethanolamine dioctadecanoyl + 0.010648 Phosphatidylglycerol dioctadecanoyl + 0.00309647 Ubiquinone-8 + 0.0250106 Peptidoglycan polymer (n subunits) + 0.010648 Diisoheptadecanoylphosphatidylethanolamine + 0.010648 Dianteisoheptadecanoylphosphatidylethanolamine + 0.010648 Diisoheptadecanoylphosphatidylglycerol + 0.010648 Dianteisoheptadecanoylphosphatidylglycerol + 0.010648 Stearoylcardiolipin (B. subtilis) + 0.010648 Isoheptadecanoylcardiolipin (B. subtilis) + 0.010648 Anteisoheptadecanoylcardiolipin (B. subtilis) + Protein biosynthesis + DNA replication + RNA transcription => 40 ADP + 39.9969 Phosphate + 0.484592 PPi + 40 H+ + 0.00309647 Dimethylbenzimidazole + 0.00309647 Cobinamide + Biomass + 0.00309647 apo-ACP + 0.0250106 Peptidoglycan polymer (n-1 subunits)